Urea cycle in Paenisporosarcina sp TG 14
Subsystem of AGORA2 Paenisporosarcina sp TG 14, a genome-scale metabolic model of Paenisporosarcina sp TG 14, version 2.01. It holds 7 reactions and 9 genes.
Reactions are grouped by the subsystem they have in other AGORA2 strains.

- Acetyl-CoA + L-glutamate -> N-acetyl-L-glutamate(2-) + Coenzyme A + proton in the cytoplasm. N-acetylglutamate synthase (EC 2.3.1.1), encoded by C406_RS0104870. MetaNetX MNXR30582.
- N(2)-acetyl-L-ornithine + Water <-> Acetate + Ornithine in the cytoplasm. Acetylornithine deacetylase, reversible (EC 3.5.1.14, 3.5.1.16), encoded by C406_RS0115955 or C406_RS0113890 or C406_RS0100145. MetaNetX MNXR30607.
- Carbamoyl phosphate + Ornithine <-> L-citrulline + proton + hydrogenphosphate in the cytoplasm. ornithine carbamoyltransferase (EC 2.1.3.3), encoded by C406_RS0106935. MetaNetX MNXR51003.
- 2-acetamido-5-oxopentanoate + Nicotinamide adenine dinucleotide phosphate + hydrogenphosphate <-> N-acetyl-L-gamma-glutamyl phosphate(3-) + proton + Nicotinamide adenine dinucleotide phosphate - reduced in the cytoplasm. N-acetyl-g-glutamyl-phosphate reductase (EC 1.2.1.38), encoded by C406_RS0104875. MetaNetX MNXR571.
- L-arginine + Water -> Ornithine + Urea in the cytoplasm. Arginase (EC 3.5.3.1), encoded by C406_RS0102550. Rhea 20572; KEGG R00551; MetaNetX MNXR95945.
- L-Glutamate 5-semialdehyde -> 1-Pyrroline-5-carboxylate + Water + proton in the cytoplasm. L-Glutamate 5-Semialdehyde Dehydratase (Spontaneous), no gene assigned. Rhea 28237; KEGG R03314; MetaNetX MNXR99897.
- S-Adenosylmethioninamine + Putrescine -> 5-Methylthioadenosine + proton + Spermidine in the cytoplasm. Spermidine Synthase (EC 2.5.1.16), encoded by C406_RS0111410 or C406_RS0116435. KEGG R01920; MetaNetX MNXR95860.

Genes: C406_RS0104870, C406_RS0115955, C406_RS0113890, C406_RS0100145, C406_RS0104875, C406_RS0102550, C406_RS0106935, C406_RS0111410, C406_RS0116435